Organism: Marchantia polymorpha
Source: PlantRegMap
Method: promoter scan with the factor's binding motif, no further support

Genes with the motif in their promoter (147):
Mapoly0032s0159, Mapoly0044s0100, Mapoly0006s0238, Mapoly0049s0046, Mapoly0048s0081, Mapoly2769s0001, Mapoly0012s0137, Mapoly0001s0358, Mapoly0030s0079, Mapoly0002s0114, Mapoly0032s0097, Mapoly0057s0087, Mapoly0001s0269, Mapoly0190s0017, Mapoly0046s0112, Mapoly0082s0015, Mapoly0039s0050, Mapoly0010s0049, Mapoly0111s0044, Mapoly0002s0047, Mapoly0001s0345, Mapoly0047s0014, Mapoly0010s0173, Mapoly0020s0027, Mapoly0078s0061,
Mapoly0001s0441, Mapoly0092s0080, Mapoly0004s0158, Mapoly0026s0048, Mapoly0056s0006, Mapoly0297s0001, Mapoly0121s0051, Mapoly0180s0006, Mapoly0172s0013, Mapoly0064s0020, Mapoly0047s0006, Mapoly0128s0007, Mapoly0052s0084, Mapoly0172s0022, Mapoly0092s0022, Mapoly0042s0105, Mapoly0075s0021, Mapoly0023s0037, Mapoly0066s0081, Mapoly0132s0046, Mapoly0085s0015, Mapoly0121s0031, Mapoly0095s0054, Mapoly0002s0157, Mapoly0092s0004,
Mapoly0106s0022, Mapoly0010s0063, Mapoly0067s0026, Mapoly0051s0003, Mapoly0041s0154, Mapoly0119s0011, Mapoly0022s0111, Mapoly0135s0004, Mapoly0067s0104, Mapoly0091s0025, Mapoly0199s0004, Mapoly0111s0001, Mapoly0007s0161, Mapoly0009s0050, Mapoly0119s0010, Mapoly0005s0242, Mapoly0031s0056, Mapoly0003s0148, Mapoly0029s0046, Mapoly0064s0066, Mapoly0096s0059, Mapoly0203s0013, Mapoly0004s0080, Mapoly0005s0152, Mapoly0001s0149,
Mapoly0014s0131, Mapoly0036s0052, Mapoly0119s0009, Mapoly0036s0101, Mapoly0025s0038, Mapoly0245s0006, Mapoly0085s0001, Mapoly0168s0001, Mapoly0123s0011, Mapoly0002s0256, Mapoly0001s0289, Mapoly0016s0049, Mapoly0158s0038, Mapoly0120s0037, Mapoly0137s0008, Mapoly0207s0003, Mapoly0001s0074, Mapoly0047s0112, Mapoly1581s0001, Mapoly0091s0056, Mapoly0034s0011, Mapoly0073s0069, Mapoly0025s0039, Mapoly0096s0056, Mapoly0002s0261,
Mapoly0064s0105, Mapoly0006s0144, Mapoly0001s0290, Mapoly0057s0075, Mapoly0053s0056, Mapoly0190s0016, Mapoly0001s0214, Mapoly0119s0008, Mapoly0122s0040, Mapoly0150s0019, Mapoly0009s0016, Mapoly0087s0034, Mapoly0094s0076, Mapoly0178s0020, Mapoly0003s0228, Mapoly0047s0139, Mapoly0165s0021, Mapoly0052s0068, Mapoly0033s0050, Mapoly0201s0004, Mapoly0094s0007, Mapoly0007s0271, Mapoly0042s0103, Mapoly0037s0058, Mapoly0005s0261,
Mapoly0064s0058, Mapoly0054s0140, Mapoly0002s0170, Mapoly0147s0041, Mapoly0041s0076, Mapoly0095s0072, Mapoly0057s0036, Mapoly0100s0003, Mapoly0124s0021, Mapoly0151s0039, Mapoly0012s0124, Mapoly0032s0042, Mapoly0041s0046, Mapoly0078s0053, Mapoly0186s0003, Mapoly0042s0095, Mapoly0214s0008, Mapoly0035s0051, Mapoly0103s0046, Mapoly0009s0194, Mapoly0172s0004, Mapoly0120s0005

Regulon: Mapoly0019s0096 targets
Family: BES1
